A KEGG organism pathway
Organism: Candidatus Paracaedimonas acanthamoebae (Prokaryotes > Bacteria > Alphaproteobacteria > Paracaedimonas)
The steps and any description are KEGG's general ones. This genome's genes are matched to them by orthology.

[Genes]
- IM40_04330: tRNA-Met [K14230]
- IM40_04725: tRNA-Met [K14230]
- IM40_08700: tRNA-Met [K14230]
- dnaK (IM40_00200): molecular chaperone DnaK [K04043]
- groEL (IM40_01500): molecular chaperone GroEL [K04077; EC 5.6.1.7]

This pathway is Integrated stress response (ISR) signaling pathway - Candidatus Paracaedimonas acanthamoebae.
KEGG pathway caq04156
Class: Cellular Processes > Cell growth and death
